Organism: Rhizobium grahamii. Proteins placed by automatic annotation (unreviewed entries).

Member: acyl phosphate:glycerol-3-phosphate acyltransferase (EC 2.3.1.275). Genes: plsY (FZ934_05105, A0A5Q0C2W7)
  an acyl phosphate + sn-glycerol 3-phosphate = a 1-acyl-sn-glycero-3-phosphate + phosphate [RHEA:34075]
Member: phosphate acyltransferase (EC 2.3.1.274). Genes: plsX (FZ934_04180, A0A5Q0C6U9)
  a fatty acyl-[ACP] + phosphate = an acyl phosphate + holo-[ACP] [RHEA:42292]

Pathway: phospholipid metabolism (lipid metabolism) in Rhizobium grahamii.
